Pathway: Two-component system - Microbacterium plantarum
KEGG pathway mpln02020
Organism: Microbacterium plantarum (Prokaryotes > Bacteria > Actinomycetota > Microbacterium)
The steps and any description are KEGG's general ones. This genome's genes are matched to them by orthology.
Only part of this genome's gene assignments is listed here.
Class: Environmental Information Processing > Signal transduction

Interactions and regulation (reference wiring, genes placed by orthology):
- Orthophosphate is linked to VC184_10285 [senX3] (relation type not given).
- mtrB activates mtrA by phosphorylation.
- mtrA induces expression of dnaA.

Genes:
- cydB (VC184_04160): cytochrome bd ubiquinol oxidase subunit II [K00426; EC 7.1.1.7]
- VC184_06715: acetyl-CoA C-acetyltransferase [K00626; EC 2.3.1.9]
- phoA (VC184_15175): alkaline phosphatase [K01077; EC 3.1.3.1]
- VC184_00425: endoglucanase [K01179; EC 3.2.1.4]
- VC184_13780: endoglucanase [K01179; EC 3.2.1.4]
- glsA (VC184_05880): glutaminase A [K01425; EC 3.5.1.2]
- kdpA (VC184_00750): potassium-transporting ATPase potassium-binding subunit [K01546]
- kdpB (VC184_00745): potassium-transporting ATPase ATP-binding subunit [K01547; EC 7.2.2.6]
- kdpC (VC184_00740): potassium-transporting ATPase KdpC subunit [K01548]
- VC184_12125: UDP-N-acetylglucosamine 2-epimerase (non-hydrolysing) [K01791; EC 5.1.3.14]
- glnA (VC184_05975): type I glutamate--ammonia ligase [K01915; EC 6.3.1.2]
- glnA (VC184_06010): type I glutamate--ammonia ligase [K01915; EC 6.3.1.2]
- pstS (VC184_10350): phosphate ABC transporter substrate-binding protein PstS [K02040]
- dnaA (VC184_00005): chromosomal replication initiator protein [K02313]
- VC184_15700: MotA\/TolQ\/ExbB proton channel family protein [K02556]
- csrA (VC184_15750): carbon storage regulator [K03563]
- VC184_04360: M15 family metallopeptidase [K07260; EC 3.4.17.14]
- mtrB (VC184_11950): two-component system, OmpR family, sensor histidine kinase MtrB [K07654; EC 2.7.13.3]
- mtrA (VC184_11955): two-component system, OmpR family, response regulator MtrA [K07670]
- VC184_10285: ATP-binding protein [K07768; EC 2.7.13.3]
- VC184_10485: tripartite tricarboxylate transporter permease [K07793]
- VC184_10480: tripartite tricarboxylate transporter TctB family protein [K07794]
- VC184_10475: tripartite tricarboxylate transporter substrate-binding protein [K07795]
- VC184_04680: cation:dicarboxylase symporter family transporter [K11103]
- VC184_13740: metal ABC transporter substrate-binding protein [K11601]
- VC184_13750: metal ABC transporter permease [K11602]
- VC184_13745: metal ABC transporter ATP-binding protein [K11603; EC 7.2.2.5]
- VC184_15875: low molecular weight protein-tyrosine-phosphatase [K25307; EC 3.1.3.48]
